A KEGG organism pathway
Organism: Polypterus senegalus (gray bichir) (Eukaryotes > Animals > Fishes > other Actinopterygii)
Projected from a reference pathway through KEGG orthologs, so not all of it need apply to this organism.

Reaction sequence 1 (genes listed for only part of it):
Step 1: Heparan sulfate <=> (GlcA)2 (GlcN)1 (GlcNAc)1 (LIdoA)1 (S)4. Heparan sulfate + H2O <=> Heparan sulfate + G13034 (R07811, EC 3.2.1.166, 3.2.1.-). Catalysed by heparanase: hpse (120533056); heparanase 2: hpse2 (120542372).
Step 2: (GlcA)2 (GlcN)1 (GlcNAc)1 (LIdoA)1 (S)4 => (GlcA)2 (GlcN)1 (GlcNAc)1 (LIdoA)1 (S)3. G13034 + H2O <=> G13035 + Sulfate (R07812, EC 3.1.6.13). Catalysed by iduronate 2-sulfatase: ids (120537368).
Step 3: (GlcA)2 (GlcN)1 (GlcNAc)1 (LIdoA)1 (S)3 => (GlcA)2 (GlcN)1 (GlcNAc)1 (S)3. G13035 + H2O <=> G13036 + L-Iduronic acid (R07813, EC 3.2.1.76). Catalysed by L-iduronidase: idua (120527216).
Step 4: (GlcA)2 (GlcN)1 (GlcNAc)1 (S)3 => (GlcA)2 (GlcN)1 (GlcNAc)1 (S)2. G13036 + H2O <=> G13037 + Sulfate (R07814, EC 3.10.1.1). Catalysed by N-sulfoglucosamine sulfohydrolase: sgsh (120517103).
Step 5: (GlcA)2 (GlcN)1 (GlcNAc)1 (S)2 => (GlcA)2 (GlcNAc)2 (S)2. Acetyl-CoA + G13037 <=> CoA + G13038 (R07815, EC 2.3.1.78). Catalysed by heparan-alpha-glucosaminide N-acetyltransferase: hgsnat (120527549).
Step 6: (GlcA)2 (GlcNAc)2 (S)2 => (GlcA)2 (GlcNAc)1 (S)2. G13038 + H2O <=> G13039 + N-Acetyl-D-glucosamine (R07816, EC 3.2.1.50). Catalysed by alpha-N-acetylglucosaminidase: naglu (120517829).
Step 7: (GlcA)2 (GlcNAc)1 (S)2 => (GlcA)2 (GlcNAc)1 (S)1. Reaction R07817. No gene is listed for this step.
Step 8: (GlcA)2 (GlcNAc)1 (S)1 => (GlcA)1 (GlcNAc)1 (S)1. G13040 + H2O <=> G09660 + D-Glucuronate (R07818, EC 3.2.1.31). Catalysed by beta-glucuronidase: gusb (120531419).
Step 9: (GlcA)1 (GlcNAc)1 (S)1 => (GlcA)1 (GlcNAc)1. G09660 + H2O <=> G02632 + Sulfate (R07819, EC 3.1.6.14). Catalysed by N-acetylglucosamine-6-sulfatase: gnsb (120538823), gnsa (120539685).

Reaction sequence 2 (genes listed for only part of it):
Step 1: Keratan sulfate => (Gal)2 (GlcNAc)2 (S)3. Reaction R07805. No gene is listed for this step.
Step 2: (Gal)2 (GlcNAc)2 (S)3 => (Gal)2 (GlcNAc)2 (S)2. G01945 + H2O <=> G01977 + Sulfate (R07806, EC 3.1.6.4). Catalysed by N-acetylgalactosamine-6-sulfatase: galns (120535428).
Step 3: (Gal)2 (GlcNAc)2 (S)2 => (Gal)1 (GlcNAc)2 (S)2. G01977 + H2O <=> G13073 + D-Galactose (R07807, EC 3.2.1.23). Catalysed by beta-galactosidase: glb1 (120516194).
Step 4: (Gal)1 (GlcNAc)2 (S)2 => (Gal)1 (GlcNAc)2 (S)1. G13073 + H2O <=> G13074 + Sulfate (R07808, EC 3.1.6.14). Catalysed by N-acetylglucosamine-6-sulfatase: gnsb, gnsa.
Step 5: (Gal)1 (GlcNAc)2 (S)1 => (Gal)1 (GlcNAc)1 (S)1. G13074 + H2O <=> G01391 + N-Acetyl-D-glucosamine (R07809, EC 3.2.1.52). Catalysed by hexosaminidase: hexb (120532443).
Alternative to steps 4-5: (Gal)1 (GlcNAc)2 (S)2 => (Gal)1 (GlcNAc)1 (S)1. G13073 + H2O <=> G01391 + N-Acetyl-D-glucosamine 6-sulfate (R07810, EC 3.2.1.52). Catalysed by hexosaminidase: hexb.

Reaction sequence 3 (genes listed for only part of it):
Step 1: Dermatan sulfate => (GalNAc)2 (GlcA)1 (LIdoA)1 (S)3. Reaction R07820. No gene is listed for this step.
Step 2: (GalNAc)2 (GlcA)1 (LIdoA)1 (S)3 => (GalNAc)2 (GlcA)1 (LIdoA)1 (S)2. G13041 + H2O <=> G13042 + Sulfate (R07821, EC 3.1.6.13). Catalysed by iduronate 2-sulfatase: ids.
Step 3: (GalNAc)2 (GlcA)1 (LIdoA)1 (S)2 => (GalNAc)2 (GlcA)1 (S)2. G13042 + H2O <=> G12336 + L-Iduronic acid (R07822, EC 3.2.1.76). Catalysed by L-iduronidase: idua.
Step 4: (GalNAc)2 (GlcA)1 (S)2 => (GalNAc)2 (GlcA)1 (S)1. G12336 + H2O <=> G13043 + Sulfate (R07823, EC 3.1.6.12). Catalysed by arylsulfatase B: arsb (120532417).
Step 5: (GalNAc)2 (GlcA)1 (S)1 => DWA-2. G13043 + H2O <=> DWA-2 + N-Acetylgalactosamine (R07824, EC 3.2.1.35). Catalysed by hyaluronoglucosaminidase: hyal3 (120540434), 120533605, hyal6 (120533978), hyal4 (120533979), 120534557, 120534558.

Further reactions:
(GalNAc)2 (GlcA)1 (S)2 => DWA-2. G12336 + H2O <=> DWA-2 + N-Acetylgalactosamine 4-sulfate (R07825, EC 3.2.1.35). Catalysed by hyaluronoglucosaminidase: hyal3, 120533605, hyal6, hyal4, 120534557, 120534558.
Hyaluronic acid => (GlcA)2 (GlcNAc)2. Hyaluronic acid + H2O <=> Hyaluronic acid + G00526 (R10905, EC 3.2.1.35). Catalysed by hyaluronoglucosaminidase: hyal3, 120533605, hyal6, hyal4, 120534557, 120534558.
(GlcA)2 (GlcNAc)2 => (GlcA)1 (GlcNAc)2. G00526 + H2O <=> G00711 + D-Glucuronate (R10830, EC 3.2.1.31). Catalysed by beta-glucuronidase: gusb.

Compounds on the reference map, across all species:
Dermatan sulfate; Keratan sulfate; Chondroitin 4-sulfate; Heparan sulfate; (GlcA)2 (GlcNAc)2; (GlcA)1 (GlcNAc)2; DWA-2; (Gal)1 (GlcNAc)1 (S)1; (Gal)2 (GlcNAc)2 (S)3; (Gal)2 (GlcNAc)2 (S)2; (GlcA)1 (GlcNAc)1; (GlcA)1 (GlcNAc)1 (S)1; (GlcA)1 (GlcNAc)1; Hyaluronic acid; (GalNAc)2 (GlcA)1 (S)2; (GlcA)2 (GlcN)1 (GlcNAc)1 (LIdoA)1 (S)4; (GlcA)2 (GlcN)1 (GlcNAc)1 (LIdoA)1 (S)3; (GlcA)2 (GlcN)1 (GlcNAc)1 (S)3; (GlcA)2 (GlcN)1 (GlcNAc)1 (S)2; (GlcA)2 (GlcNAc)2 (S)2; (GlcA)2 (GlcNAc)1 (S)2; (GlcA)2 (GlcNAc)1 (S)1; (GalNAc)2 (GlcA)1 (LIdoA)1 (S)3; (GalNAc)2 (GlcA)1 (LIdoA)1 (S)2; (GalNAc)2 (GlcA)1 (S)1; (Gal)1 (GlcNAc)2 (S)2; (Gal)1 (GlcNAc)2 (S)1

This pathway is Glycosaminoglycan degradation - Polypterus senegalus (gray bichir).
KEGG pathway psex00531
Class: Metabolism > Glycan biosynthesis and metabolism

Modules complete in this genome:
Dermatan sulfate degradation (M00076)
Chondroitin sulfate degradation (M00077)
Heparan sulfate degradation (M00078)
Keratan sulfate degradation (M00079)

Related pathways:
Glycosaminoglycan biosynthesis - chondroitin sulfate / dermatan sulfate; Glycosaminoglycan biosynthesis - keratan sulfate; Glycosaminoglycan biosynthesis - heparan sulfate / heparin
